Galactose metabolism in Streptococcus bovimastitidis

Class: Carbohydrate metabolism. Proteins placed by automatic annotation (unreviewed entries).

Member: galactokinase (EC 2.7.1.6). Genes: galK (A9Q68_09385, A0A1L8MKT7)
  alpha-D-galactose + ATP = alpha-D-galactose 1-phosphate + ADP + H(+) [RHEA:13553]
Member: UDP-glucose--hexose-1-phosphate uridylyltransferase (EC 2.7.7.12). Genes: galT (A9Q68_09390, A0A1L8ML23)
  alpha-D-galactose 1-phosphate + UDP-alpha-D-glucose = alpha-D-glucose 1-phosphate + UDP-alpha-D-galactose [RHEA:13989]
Member: UDP-glucose 4-epimerase (EC 5.1.3.2). Genes: A9Q68_09395 (A0A1L8MKY5)
  UDP-alpha-D-glucose = UDP-alpha-D-galactose [RHEA:22168]
